Streptomycin biosynthesis in Staphylococcus croceilyticus
Subsystem of 319942.14 (emmamglass/ProbioticsAndWomensHealth), a genome-scale metabolic model of Staphylococcus croceilyticus. It holds 3 reactions and 6 genes.
The model file names no subsystems; reactions are grouped by the subsystem or pathway that their identifiers have in BiGG, VMH, KEGG or MetaCyc, so a group may be only a fragment of its pathway.
Identifiers like sha:SH0746 are KEGG genes, often of other species, which seem to stand in for this genome's matching genes.

1. Myo-Inositol-1(Or 4)-Monophosphatase (rxn28001_c), EC 3.1.3.25
   Inositol 3-phosphate + H2O -> Phosphate + L-Inositol  (cytosol)
   Genes: sha:SH0746 or sha:SH1845 or sha:SH2640 or shom:EGX58_01160

2. Dtdp-Glucose 4,6-Dehydratase (rxn33182_c), EC 4.2.1.46
   dTDPglucose -> dTDP-4-oxo-6-deoxy-D-glucose + H2O  (cytosol)
   Genes: hma:rrnAC2178

3. Hexokinase (rxn34232_c), EC 2.7.1.1, 2.7.1.2
   D-Glucose + ATP <-> ADP + H+ + D-glucose-6-phosphate  (cytosol)
   Genes: sha:SH1369